Organism: Brachypodium distachyon
Source: MapMan bin assignment (PLAZA 5.0)

Genes assigned to this bin (1):
- LOC100832858 (deoxycytidylate deaminase)

MapMan bin: Nucleotide metabolism > deoxynucleotides > catabolism > dCMP deaminase
Identifier: 6.3.3.1
Parent bin: Nucleotide metabolism > deoxynucleotides > catabolism
